Receptor: A0A3L6E154
Organism: Zea mays

Ligands in cell-cell communication lists:
- A0A1D6KR63: listed by PlantPhoneDB; from orthologs
- B4F999: listed by PlantPhoneDB; from orthologs
- Q1EPX7: listed by PlantPhoneDB; from orthologs